RNA processing > RNA 3'-end processing > mRNA polyadenylation > Cleavage Factor I (CF-Im) complex
Eragrostis curvula, MapMan bin assignment (PLAZA 5.0)

Identifier: 16.3.1.4
Parent bin: RNA processing > RNA 3'-end processing > mRNA polyadenylation
Child terms with annotated genes: RNA processing > RNA 3'-end processing > mRNA polyadenylation > Cleavage Factor I (CF-Im) complex > component CPFS5/CFIm25 (5); RNA processing > RNA 3'-end processing > mRNA polyadenylation > Cleavage Factor I (CF-Im) complex > component CPFS6/CFIm68 (2)

RNA processing > RNA 3'-end processing > mRNA polyadenylation > Cleavage Factor I (CF-Im) complex > component CPFS5/CFIm25 (5):
EJB05_40230, EJB05_40242, EJB05_49370, EJB05_49427, EJB05_49428

RNA processing > RNA 3'-end processing > mRNA polyadenylation > Cleavage Factor I (CF-Im) complex > component CPFS6/CFIm68 (2):
EJB05_48572, EJB05_48573
